Organism: Exophiala oligosperma. Proteins placed by automatic annotation (unreviewed entries).

Other members. Genes: PV06_03479 (A0A0D2DQD3)

Pathway: L-alanine degradation via transaminase pathway (amino-acid degradation) in Exophiala oligosperma.
